Organism: Glycine max
Source: MapMan bin assignment (PLAZA 5.0)

Genes assigned to this bin (18):
LOC100810442, LOC100806754, LOC100784320, LOC100812586, LOC100809111, LOC100801272, LOC100783054, LOC100813364, LOC100818099, Glyma.02G059400, LOC100802180, LOC100778054, LOC100778263, LOC100802240, LOC100798124, LOC100776594, LOC100805221, LOC100780084

MapMan bin: Cell wall organisation > hemicellulose > xylan > biosynthesis > galacturonosyltransferase
Identifier: 21.2.2.1.1
Parent bin: Cell wall organisation > hemicellulose > xylan > biosynthesis
